HL.SW.v1.0.G035498 targets
Humulus lupulus, PlantRegMap

Method: promoter scan with the factor's binding motif, no further support

Genes with the motif in their promoter (1463):
HL.SW.v1.0.G022012, HL.SW.v1.0.G042087, HL.SW.v1.0.G005426, HL.SW.v1.0.G034644, HL.SW.v1.0.G015209, HL.SW.v1.0.G009173, HL.SW.v1.0.G042086, HL.SW.v1.0.G021428, HL.SW.v1.0.G007553, HL.SW.v1.0.G039508, HL.SW.v1.0.G026995, HL.SW.v1.0.G016754, HL.SW.v1.0.G015779, HL.SW.v1.0.G021525, HL.SW.v1.0.G005601, HL.SW.v1.0.G034703, HL.SW.v1.0.G008942, HL.SW.v1.0.G039464, HL.SW.v1.0.G020018, HL.SW.v1.0.G019474, HL.SW.v1.0.G016937, HL.SW.v1.0.G005304, HL.SW.v1.0.G025531, HL.SW.v1.0.G025533, HL.SW.v1.0.G017829,
HL.SW.v1.0.G027037, HL.SW.v1.0.G018713, HL.SW.v1.0.G020119, HL.SW.v1.0.G041961, HL.SW.v1.0.G010986, HL.SW.v1.0.G019005, HL.SW.v1.0.G003783, HL.SW.v1.0.G040042, HL.SW.v1.0.G035871, HL.SW.v1.0.G031016, HL.SW.v1.0.G005980, HL.SW.v1.0.G001444, HL.SW.v1.0.G044504, HL.SW.v1.0.G021320, HL.SW.v1.0.G003504, HL.SW.v1.0.G016981, HL.SW.v1.0.G014687, HL.SW.v1.0.G015907, HL.SW.v1.0.G031260, HL.SW.v1.0.G002483, HL.SW.v1.0.G022794, HL.SW.v1.0.G036732, HL.SW.v1.0.G022199, HL.SW.v1.0.G007919, HL.SW.v1.0.G030554,
HL.SW.v1.0.G004707, HL.SW.v1.0.G015966, HL.SW.v1.0.G014847, HL.SW.v1.0.G026501, HL.SW.v1.0.G020165, HL.SW.v1.0.G002239, HL.SW.v1.0.G000841, HL.SW.v1.0.G005718, HL.SW.v1.0.G002289, HL.SW.v1.0.G024478, HL.SW.v1.0.G023098, HL.SW.v1.0.G023359, HL.SW.v1.0.G023513, HL.SW.v1.0.G035157, HL.SW.v1.0.G024223, HL.SW.v1.0.G045438, HL.SW.v1.0.G041710, HL.SW.v1.0.G023197, HL.SW.v1.0.G010836, HL.SW.v1.0.G040994, HL.SW.v1.0.G033398, HL.SW.v1.0.G023980, HL.SW.v1.0.G004654, HL.SW.v1.0.G017318, HL.SW.v1.0.G023761,
HL.SW.v1.0.G001601, HL.SW.v1.0.G003279, HL.SW.v1.0.G020175, HL.SW.v1.0.G009682, HL.SW.v1.0.G001354, HL.SW.v1.0.G032645, HL.SW.v1.0.G046418, HL.SW.v1.0.G013510, HL.SW.v1.0.G036250, HL.SW.v1.0.G009329, HL.SW.v1.0.G027276, HL.SW.v1.0.G007956, HL.SW.v1.0.G016192, HL.SW.v1.0.G025535, HL.SW.v1.0.G014495, HL.SW.v1.0.G040227, HL.SW.v1.0.G032837, HL.SW.v1.0.G017140, HL.SW.v1.0.G025797, HL.SW.v1.0.G034415, HL.SW.v1.0.G027703, HL.SW.v1.0.G029415, HL.SW.v1.0.G031263, HL.SW.v1.0.G033958, HL.SW.v1.0.G016488,
HL.SW.v1.0.G036575, HL.SW.v1.0.G019570, HL.SW.v1.0.G008178, HL.SW.v1.0.G040418, HL.SW.v1.0.G012436, HL.SW.v1.0.G020950, HL.SW.v1.0.G033447, HL.SW.v1.0.G040092, HL.SW.v1.0.G006656, HL.SW.v1.0.G044499, HL.SW.v1.0.G003487, HL.SW.v1.0.G001466, HL.SW.v1.0.G039725, HL.SW.v1.0.G006676, HL.SW.v1.0.G034651, HL.SW.v1.0.G014551, HL.SW.v1.0.G036516, HL.SW.v1.0.G030714, HL.SW.v1.0.G002199, HL.SW.v1.0.G011697, HL.SW.v1.0.G038118, HL.SW.v1.0.G039469, HL.SW.v1.0.G042820, HL.SW.v1.0.G041453, HL.SW.v1.0.G027268,
HL.SW.v1.0.G045296, HL.SW.v1.0.G015963, HL.SW.v1.0.G006289, HL.SW.v1.0.G019647, HL.SW.v1.0.G000434, HL.SW.v1.0.G029816, HL.SW.v1.0.G024444, HL.SW.v1.0.G017863, HL.SW.v1.0.G013456, HL.SW.v1.0.G000454, HL.SW.v1.0.G018666, HL.SW.v1.0.G022760, HL.SW.v1.0.G018074, HL.SW.v1.0.G040665, HL.SW.v1.0.G035166, HL.SW.v1.0.G039166, HL.SW.v1.0.G009525, HL.SW.v1.0.G020347, HL.SW.v1.0.G009929, HL.SW.v1.0.G003146, HL.SW.v1.0.G006031, HL.SW.v1.0.G019635, HL.SW.v1.0.G014616, HL.SW.v1.0.G010199, HL.SW.v1.0.G004305,
HL.SW.v1.0.G027538, HL.SW.v1.0.G008401, HL.SW.v1.0.G033099, HL.SW.v1.0.G013226, HL.SW.v1.0.G038922, HL.SW.v1.0.G013806, HL.SW.v1.0.G038568, HL.SW.v1.0.G012535, HL.SW.v1.0.G009250, HL.SW.v1.0.G037992, HL.SW.v1.0.G018220, HL.SW.v1.0.G032963, HL.SW.v1.0.G040635, HL.SW.v1.0.G025384, HL.SW.v1.0.G011768, HL.SW.v1.0.G045566, HL.SW.v1.0.G038792, HL.SW.v1.0.G038481, HL.SW.v1.0.G011471, HL.SW.v1.0.G036172, HL.SW.v1.0.G035602, HL.SW.v1.0.G038518, HL.SW.v1.0.G037187, HL.SW.v1.0.G025258, HL.SW.v1.0.G016892,
HL.SW.v1.0.G044019, HL.SW.v1.0.G026906, HL.SW.v1.0.G042510, HL.SW.v1.0.G020230, HL.SW.v1.0.G009449, HL.SW.v1.0.G015325, HL.SW.v1.0.G042441, HL.SW.v1.0.G038437, HL.SW.v1.0.G033436, HL.SW.v1.0.G013536, HL.SW.v1.0.G028003, HL.SW.v1.0.G026575, HL.SW.v1.0.G007740, HL.SW.v1.0.G038618, HL.SW.v1.0.G018607, HL.SW.v1.0.G012531, HL.SW.v1.0.G020154, HL.SW.v1.0.G039625, HL.SW.v1.0.G006514, HL.SW.v1.0.G035537, HL.SW.v1.0.G002698, HL.SW.v1.0.G000387, HL.SW.v1.0.G000910, HL.SW.v1.0.G007554, HL.SW.v1.0.G030313,
HL.SW.v1.0.G020231, HL.SW.v1.0.G025398, HL.SW.v1.0.G014484, HL.SW.v1.0.G031777, HL.SW.v1.0.G022716, HL.SW.v1.0.G024699, HL.SW.v1.0.G015017, HL.SW.v1.0.G007408, HL.SW.v1.0.G043900, HL.SW.v1.0.G023912, HL.SW.v1.0.G002827, HL.SW.v1.0.G032331, HL.SW.v1.0.G035666, HL.SW.v1.0.G016419, HL.SW.v1.0.G011662, HL.SW.v1.0.G000618, HL.SW.v1.0.G024254, HL.SW.v1.0.G022707, HL.SW.v1.0.G035397, HL.SW.v1.0.G030328, HL.SW.v1.0.G028314, HL.SW.v1.0.G041307, HL.SW.v1.0.G003380, HL.SW.v1.0.G024950, HL.SW.v1.0.G033804,
HL.SW.v1.0.G028131, HL.SW.v1.0.G046000, HL.SW.v1.0.G009879, HL.SW.v1.0.G012244, HL.SW.v1.0.G037380, HL.SW.v1.0.G003130, HL.SW.v1.0.G019755, HL.SW.v1.0.G020947, HL.SW.v1.0.G026538, HL.SW.v1.0.G005139, HL.SW.v1.0.G022116, HL.SW.v1.0.G021855, HL.SW.v1.0.G012034, HL.SW.v1.0.G026981, HL.SW.v1.0.G021708, HL.SW.v1.0.G023183, HL.SW.v1.0.G011705, HL.SW.v1.0.G021090, HL.SW.v1.0.G024228, HL.SW.v1.0.G004206, HL.SW.v1.0.G012428, HL.SW.v1.0.G025357, HL.SW.v1.0.G027998, HL.SW.v1.0.G045326, HL.SW.v1.0.G023093,
HL.SW.v1.0.G008133, HL.SW.v1.0.G038266, HL.SW.v1.0.G015038, HL.SW.v1.0.G001061, HL.SW.v1.0.G037739, HL.SW.v1.0.G043197, HL.SW.v1.0.G014505, HL.SW.v1.0.G002536, HL.SW.v1.0.G021858, HL.SW.v1.0.G011704, HL.SW.v1.0.G021197, HL.SW.v1.0.G043628, HL.SW.v1.0.G009807, HL.SW.v1.0.G023484, HL.SW.v1.0.G038843, HL.SW.v1.0.G021021, HL.SW.v1.0.G038006, HL.SW.v1.0.G002468, HL.SW.v1.0.G012905, HL.SW.v1.0.G045035, HL.SW.v1.0.G045575, HL.SW.v1.0.G020371, HL.SW.v1.0.G000336, HL.SW.v1.0.G012122, HL.SW.v1.0.G038285,
HL.SW.v1.0.G040817, HL.SW.v1.0.G022783, HL.SW.v1.0.G033821, HL.SW.v1.0.G032646, HL.SW.v1.0.G044363, HL.SW.v1.0.G031974, HL.SW.v1.0.G033899, HL.SW.v1.0.G006649, HL.SW.v1.0.G004876, HL.SW.v1.0.G033209, HL.SW.v1.0.G018532, HL.SW.v1.0.G019302, HL.SW.v1.0.G032974, HL.SW.v1.0.G034301, HL.SW.v1.0.G037910, HL.SW.v1.0.G039180, HL.SW.v1.0.G011426, HL.SW.v1.0.G015868, HL.SW.v1.0.G042911, HL.SW.v1.0.G023851, HL.SW.v1.0.G020777, HL.SW.v1.0.G014343, HL.SW.v1.0.G000598, HL.SW.v1.0.G000828, HL.SW.v1.0.G028839,
HL.SW.v1.0.G004965, HL.SW.v1.0.G016554, HL.SW.v1.0.G033986, HL.SW.v1.0.G031375, HL.SW.v1.0.G014870, HL.SW.v1.0.G039399, HL.SW.v1.0.G014465, HL.SW.v1.0.G024649, HL.SW.v1.0.G027752, HL.SW.v1.0.G013434, HL.SW.v1.0.G007671, HL.SW.v1.0.G021299, HL.SW.v1.0.G021526, HL.SW.v1.0.G023886, HL.SW.v1.0.G045750, HL.SW.v1.0.G001958, HL.SW.v1.0.G042738, HL.SW.v1.0.G039715, HL.SW.v1.0.G009714, HL.SW.v1.0.G014276, HL.SW.v1.0.G007033, HL.SW.v1.0.G014191, HL.SW.v1.0.G029327, HL.SW.v1.0.G040184, HL.SW.v1.0.G033896,
HL.SW.v1.0.G035555, HL.SW.v1.0.G017161, HL.SW.v1.0.G007990, HL.SW.v1.0.G022701, HL.SW.v1.0.G007140, HL.SW.v1.0.G004860, HL.SW.v1.0.G041249, HL.SW.v1.0.G034359, HL.SW.v1.0.G033190, HL.SW.v1.0.G041777, HL.SW.v1.0.G017328, HL.SW.v1.0.G018138, HL.SW.v1.0.G006364, HL.SW.v1.0.G024735, HL.SW.v1.0.G025612, HL.SW.v1.0.G014915, HL.SW.v1.0.G019743, HL.SW.v1.0.G033584, HL.SW.v1.0.G039431, HL.SW.v1.0.G009219, HL.SW.v1.0.G033660, HL.SW.v1.0.G027603, HL.SW.v1.0.G040755, HL.SW.v1.0.G041829, HL.SW.v1.0.G021570,
HL.SW.v1.0.G042159, HL.SW.v1.0.G015341, HL.SW.v1.0.G041104, HL.SW.v1.0.G024165, HL.SW.v1.0.G010893, HL.SW.v1.0.G042792, HL.SW.v1.0.G036327, HL.SW.v1.0.G029690, HL.SW.v1.0.G008821, HL.SW.v1.0.G043679, HL.SW.v1.0.G044774, HL.SW.v1.0.G016545, HL.SW.v1.0.G035135, HL.SW.v1.0.G009537, HL.SW.v1.0.G019702, HL.SW.v1.0.G012563, HL.SW.v1.0.G011378, HL.SW.v1.0.G038429, HL.SW.v1.0.G000588, HL.SW.v1.0.G021442, HL.SW.v1.0.G034662, HL.SW.v1.0.G021323, HL.SW.v1.0.G003955, HL.SW.v1.0.G002663, HL.SW.v1.0.G022871,
HL.SW.v1.0.G011070, HL.SW.v1.0.G028977, HL.SW.v1.0.G007018, HL.SW.v1.0.G034752, HL.SW.v1.0.G012597, HL.SW.v1.0.G036279, HL.SW.v1.0.G045258, HL.SW.v1.0.G012464, HL.SW.v1.0.G034298, HL.SW.v1.0.G010393, HL.SW.v1.0.G029794, HL.SW.v1.0.G032813, HL.SW.v1.0.G006552, HL.SW.v1.0.G011611, HL.SW.v1.0.G026264, HL.SW.v1.0.G028730, HL.SW.v1.0.G015436, HL.SW.v1.0.G032884, HL.SW.v1.0.G024255, HL.SW.v1.0.G008177, HL.SW.v1.0.G030375, HL.SW.v1.0.G016337, HL.SW.v1.0.G036223, HL.SW.v1.0.G014198, HL.SW.v1.0.G042930,
HL.SW.v1.0.G026518, HL.SW.v1.0.G019880, HL.SW.v1.0.G012661, HL.SW.v1.0.G039611, HL.SW.v1.0.G027753, HL.SW.v1.0.G021993, HL.SW.v1.0.G026969, HL.SW.v1.0.G026688, HL.SW.v1.0.G007028, HL.SW.v1.0.G019290, HL.SW.v1.0.G037585, HL.SW.v1.0.G013945, HL.SW.v1.0.G045701, HL.SW.v1.0.G029561, HL.SW.v1.0.G045398, HL.SW.v1.0.G006816, HL.SW.v1.0.G037707, HL.SW.v1.0.G005391, HL.SW.v1.0.G005719, HL.SW.v1.0.G044227, HL.SW.v1.0.G044123, HL.SW.v1.0.G010978, HL.SW.v1.0.G024407, HL.SW.v1.0.G026835, HL.SW.v1.0.G046031,
HL.SW.v1.0.G021278, HL.SW.v1.0.G019388, HL.SW.v1.0.G012222, HL.SW.v1.0.G028047, HL.SW.v1.0.G003208, HL.SW.v1.0.G000293, HL.SW.v1.0.G033012, HL.SW.v1.0.G027415, HL.SW.v1.0.G001710, HL.SW.v1.0.G001009, HL.SW.v1.0.G017484, HL.SW.v1.0.G026410, HL.SW.v1.0.G005108, HL.SW.v1.0.G004859, HL.SW.v1.0.G028561, HL.SW.v1.0.G024969, HL.SW.v1.0.G035922, HL.SW.v1.0.G006248, HL.SW.v1.0.G030999, HL.SW.v1.0.G042007, HL.SW.v1.0.G017693, HL.SW.v1.0.G015337, HL.SW.v1.0.G014427, HL.SW.v1.0.G018292, HL.SW.v1.0.G022179,
HL.SW.v1.0.G033434, HL.SW.v1.0.G000480, HL.SW.v1.0.G001205, HL.SW.v1.0.G022906, HL.SW.v1.0.G004052, HL.SW.v1.0.G032226, HL.SW.v1.0.G029933, HL.SW.v1.0.G009474, HL.SW.v1.0.G037245, HL.SW.v1.0.G018422, HL.SW.v1.0.G045627, HL.SW.v1.0.G008863, HL.SW.v1.0.G033250, HL.SW.v1.0.G022861, HL.SW.v1.0.G013469, HL.SW.v1.0.G010448, HL.SW.v1.0.G033976, HL.SW.v1.0.G027124, HL.SW.v1.0.G044172, HL.SW.v1.0.G031031, HL.SW.v1.0.G037622, HL.SW.v1.0.G013159, HL.SW.v1.0.G020308, HL.SW.v1.0.G010236, HL.SW.v1.0.G010311,
HL.SW.v1.0.G039691, HL.SW.v1.0.G029575, HL.SW.v1.0.G027913, HL.SW.v1.0.G005204, HL.SW.v1.0.G003245, HL.SW.v1.0.G009349, HL.SW.v1.0.G000999, HL.SW.v1.0.G042081, HL.SW.v1.0.G001976, HL.SW.v1.0.G003139, HL.SW.v1.0.G044099, HL.SW.v1.0.G025326, HL.SW.v1.0.G030146, HL.SW.v1.0.G031314, HL.SW.v1.0.G035380, HL.SW.v1.0.G012575, HL.SW.v1.0.G021706, HL.SW.v1.0.G035548, HL.SW.v1.0.G037973, HL.SW.v1.0.G021958, HL.SW.v1.0.G004516, HL.SW.v1.0.G026661, HL.SW.v1.0.G025544, HL.SW.v1.0.G020335, HL.SW.v1.0.G013717,
HL.SW.v1.0.G019327, HL.SW.v1.0.G046054, HL.SW.v1.0.G020455, HL.SW.v1.0.G005717, HL.SW.v1.0.G018927, HL.SW.v1.0.G035784, HL.SW.v1.0.G027324, HL.SW.v1.0.G034284, HL.SW.v1.0.G005241, HL.SW.v1.0.G025155, HL.SW.v1.0.G025206, HL.SW.v1.0.G007972, HL.SW.v1.0.G015849, HL.SW.v1.0.G000463, HL.SW.v1.0.G009547, HL.SW.v1.0.G002713, HL.SW.v1.0.G011061, HL.SW.v1.0.G044418, HL.SW.v1.0.G012148, HL.SW.v1.0.G026533, HL.SW.v1.0.G032327, HL.SW.v1.0.G035782, HL.SW.v1.0.G039889, HL.SW.v1.0.G010846, HL.SW.v1.0.G036729,
HL.SW.v1.0.G032969, HL.SW.v1.0.G008910, HL.SW.v1.0.G000307, HL.SW.v1.0.G038277, HL.SW.v1.0.G041863, HL.SW.v1.0.G031464, HL.SW.v1.0.G000945, HL.SW.v1.0.G037858, HL.SW.v1.0.G030561, HL.SW.v1.0.G028157, HL.SW.v1.0.G038314, HL.SW.v1.0.G008146, HL.SW.v1.0.G022969, HL.SW.v1.0.G013118, HL.SW.v1.0.G043305, HL.SW.v1.0.G034300, HL.SW.v1.0.G003799, HL.SW.v1.0.G043094, HL.SW.v1.0.G016410, HL.SW.v1.0.G024707, HL.SW.v1.0.G044167, HL.SW.v1.0.G015913, HL.SW.v1.0.G005524, HL.SW.v1.0.G020215, HL.SW.v1.0.G024158,
HL.SW.v1.0.G024637, HL.SW.v1.0.G017674, HL.SW.v1.0.G022768, HL.SW.v1.0.G000205, HL.SW.v1.0.G001737, HL.SW.v1.0.G046042, HL.SW.v1.0.G026098, HL.SW.v1.0.G034248, HL.SW.v1.0.G017660, HL.SW.v1.0.G034281, HL.SW.v1.0.G036478, HL.SW.v1.0.G013723, HL.SW.v1.0.G004815, HL.SW.v1.0.G038594, HL.SW.v1.0.G032101, HL.SW.v1.0.G028708, HL.SW.v1.0.G012435, HL.SW.v1.0.G024671, HL.SW.v1.0.G016909, HL.SW.v1.0.G013014, HL.SW.v1.0.G030789, HL.SW.v1.0.G045297, HL.SW.v1.0.G041812, HL.SW.v1.0.G021085, HL.SW.v1.0.G030217,
HL.SW.v1.0.G005800, HL.SW.v1.0.G024698, HL.SW.v1.0.G019063, HL.SW.v1.0.G019958, HL.SW.v1.0.G045423, HL.SW.v1.0.G027927, HL.SW.v1.0.G031733, HL.SW.v1.0.G040426, HL.SW.v1.0.G041923, HL.SW.v1.0.G032971, HL.SW.v1.0.G045708, HL.SW.v1.0.G011526, HL.SW.v1.0.G011072, HL.SW.v1.0.G045602, HL.SW.v1.0.G018284, HL.SW.v1.0.G028421, HL.SW.v1.0.G046089, HL.SW.v1.0.G020510, HL.SW.v1.0.G039264, HL.SW.v1.0.G015746, HL.SW.v1.0.G014212, HL.SW.v1.0.G032776, HL.SW.v1.0.G033324, HL.SW.v1.0.G010781, HL.SW.v1.0.G001320,
HL.SW.v1.0.G030219, HL.SW.v1.0.G014584, HL.SW.v1.0.G022970, HL.SW.v1.0.G039612, HL.SW.v1.0.G018091, HL.SW.v1.0.G026176, HL.SW.v1.0.G020000, HL.SW.v1.0.G027772, HL.SW.v1.0.G029818, HL.SW.v1.0.G007716, HL.SW.v1.0.G026889, HL.SW.v1.0.G009125, HL.SW.v1.0.G001132, HL.SW.v1.0.G043144, HL.SW.v1.0.G043099, HL.SW.v1.0.G014100, HL.SW.v1.0.G019149, HL.SW.v1.0.G003389, HL.SW.v1.0.G024905, HL.SW.v1.0.G038765, HL.SW.v1.0.G030596, HL.SW.v1.0.G012466, HL.SW.v1.0.G037402, HL.SW.v1.0.G038404, HL.SW.v1.0.G040033,
HL.SW.v1.0.G008132, HL.SW.v1.0.G013963, HL.SW.v1.0.G015727, HL.SW.v1.0.G014200, HL.SW.v1.0.G040496, HL.SW.v1.0.G026368, HL.SW.v1.0.G038533, HL.SW.v1.0.G018855, HL.SW.v1.0.G044351, HL.SW.v1.0.G039759, HL.SW.v1.0.G042134, HL.SW.v1.0.G014321, HL.SW.v1.0.G038776, HL.SW.v1.0.G021616, HL.SW.v1.0.G028587, HL.SW.v1.0.G005137, HL.SW.v1.0.G001517, HL.SW.v1.0.G027118, HL.SW.v1.0.G033430, HL.SW.v1.0.G011805, HL.SW.v1.0.G014464, HL.SW.v1.0.G034657, HL.SW.v1.0.G013730, HL.SW.v1.0.G002743, HL.SW.v1.0.G008518,
HL.SW.v1.0.G042674, HL.SW.v1.0.G042310, HL.SW.v1.0.G024581, HL.SW.v1.0.G044739, HL.SW.v1.0.G037260, HL.SW.v1.0.G043998, HL.SW.v1.0.G016206, HL.SW.v1.0.G003168, HL.SW.v1.0.G033853, HL.SW.v1.0.G041016, HL.SW.v1.0.G010579, HL.SW.v1.0.G024353, HL.SW.v1.0.G036375, HL.SW.v1.0.G000750, HL.SW.v1.0.G026479, HL.SW.v1.0.G033885, HL.SW.v1.0.G012383, HL.SW.v1.0.G027746, HL.SW.v1.0.G029614, HL.SW.v1.0.G014646, HL.SW.v1.0.G016005, HL.SW.v1.0.G025176, HL.SW.v1.0.G034030, HL.SW.v1.0.G010621, HL.SW.v1.0.G034929,
HL.SW.v1.0.G024232, HL.SW.v1.0.G040001, HL.SW.v1.0.G036361, HL.SW.v1.0.G046430, HL.SW.v1.0.G001184, HL.SW.v1.0.G036016, HL.SW.v1.0.G006145, HL.SW.v1.0.G010015, HL.SW.v1.0.G026789, HL.SW.v1.0.G011498, HL.SW.v1.0.G039043, HL.SW.v1.0.G034278, HL.SW.v1.0.G008170, HL.SW.v1.0.G042514, HL.SW.v1.0.G030403, HL.SW.v1.0.G034003, HL.SW.v1.0.G027730, HL.SW.v1.0.G005060, HL.SW.v1.0.G020278, HL.SW.v1.0.G004955, HL.SW.v1.0.G015158, HL.SW.v1.0.G012156, HL.SW.v1.0.G034591, HL.SW.v1.0.G025451, HL.SW.v1.0.G045610,
HL.SW.v1.0.G030590, HL.SW.v1.0.G021066, HL.SW.v1.0.G019105, HL.SW.v1.0.G003834, HL.SW.v1.0.G040233, HL.SW.v1.0.G036906, HL.SW.v1.0.G016177, HL.SW.v1.0.G012452, HL.SW.v1.0.G015395, HL.SW.v1.0.G037492, HL.SW.v1.0.G043748, HL.SW.v1.0.G032897, HL.SW.v1.0.G020212, HL.SW.v1.0.G004553, HL.SW.v1.0.G028397, HL.SW.v1.0.G041075, HL.SW.v1.0.G004729, HL.SW.v1.0.G021077, HL.SW.v1.0.G008181, HL.SW.v1.0.G006073, HL.SW.v1.0.G041309, HL.SW.v1.0.G036496, HL.SW.v1.0.G024217, HL.SW.v1.0.G026925, HL.SW.v1.0.G024583,
HL.SW.v1.0.G038873, HL.SW.v1.0.G032021, HL.SW.v1.0.G042526, HL.SW.v1.0.G008248, HL.SW.v1.0.G033787, HL.SW.v1.0.G039103, HL.SW.v1.0.G036928, HL.SW.v1.0.G003153, HL.SW.v1.0.G035829, HL.SW.v1.0.G040447, HL.SW.v1.0.G029817, HL.SW.v1.0.G019618, HL.SW.v1.0.G015730, HL.SW.v1.0.G023223, HL.SW.v1.0.G024607, HL.SW.v1.0.G038828, HL.SW.v1.0.G028595, HL.SW.v1.0.G029355, HL.SW.v1.0.G026371, HL.SW.v1.0.G006995, HL.SW.v1.0.G021774, HL.SW.v1.0.G039518, HL.SW.v1.0.G021062, HL.SW.v1.0.G043356, HL.SW.v1.0.G040430,
HL.SW.v1.0.G016126, HL.SW.v1.0.G034547, HL.SW.v1.0.G044315, HL.SW.v1.0.G037401, HL.SW.v1.0.G011281, HL.SW.v1.0.G009999, HL.SW.v1.0.G044526, HL.SW.v1.0.G020061, HL.SW.v1.0.G032710, HL.SW.v1.0.G038887, HL.SW.v1.0.G002826, HL.SW.v1.0.G003711, HL.SW.v1.0.G028201, HL.SW.v1.0.G029116, HL.SW.v1.0.G015139, HL.SW.v1.0.G018094, HL.SW.v1.0.G011748, HL.SW.v1.0.G026714, HL.SW.v1.0.G042068, HL.SW.v1.0.G021089, HL.SW.v1.0.G024294, HL.SW.v1.0.G024233, HL.SW.v1.0.G037860, HL.SW.v1.0.G044624, HL.SW.v1.0.G002033,
HL.SW.v1.0.G035665, HL.SW.v1.0.G012151, HL.SW.v1.0.G013582, HL.SW.v1.0.G011659, HL.SW.v1.0.G013669, HL.SW.v1.0.G025400, HL.SW.v1.0.G032129, HL.SW.v1.0.G034130, HL.SW.v1.0.G018096, HL.SW.v1.0.G010870, HL.SW.v1.0.G003156, HL.SW.v1.0.G015626, HL.SW.v1.0.G033519, HL.SW.v1.0.G027593, HL.SW.v1.0.G045744, HL.SW.v1.0.G031690, HL.SW.v1.0.G029137, HL.SW.v1.0.G027571, HL.SW.v1.0.G045895, HL.SW.v1.0.G025111, HL.SW.v1.0.G035058, HL.SW.v1.0.G014311, HL.SW.v1.0.G021301, HL.SW.v1.0.G024622, HL.SW.v1.0.G025752,
HL.SW.v1.0.G033680, HL.SW.v1.0.G029643, HL.SW.v1.0.G018313, HL.SW.v1.0.G028854, HL.SW.v1.0.G031681, HL.SW.v1.0.G039721, HL.SW.v1.0.G026023, HL.SW.v1.0.G000861, HL.SW.v1.0.G001718, HL.SW.v1.0.G031143, HL.SW.v1.0.G006258, HL.SW.v1.0.G003452, HL.SW.v1.0.G008823, HL.SW.v1.0.G004185, HL.SW.v1.0.G033472, HL.SW.v1.0.G018476, HL.SW.v1.0.G028893, HL.SW.v1.0.G024687, HL.SW.v1.0.G016416, HL.SW.v1.0.G015315, HL.SW.v1.0.G001343, HL.SW.v1.0.G029464, HL.SW.v1.0.G021330, HL.SW.v1.0.G034723, HL.SW.v1.0.G009036,
HL.SW.v1.0.G006201, HL.SW.v1.0.G017379, HL.SW.v1.0.G000385, HL.SW.v1.0.G015814, HL.SW.v1.0.G017644, HL.SW.v1.0.G006083, HL.SW.v1.0.G039223, HL.SW.v1.0.G014552, HL.SW.v1.0.G007263, HL.SW.v1.0.G018337, HL.SW.v1.0.G042398, HL.SW.v1.0.G018126, HL.SW.v1.0.G044360, HL.SW.v1.0.G031453, HL.SW.v1.0.G024882, HL.SW.v1.0.G003676, HL.SW.v1.0.G017312, HL.SW.v1.0.G018908, HL.SW.v1.0.G009534, HL.SW.v1.0.G045692, HL.SW.v1.0.G044922, HL.SW.v1.0.G042119, HL.SW.v1.0.G019742, HL.SW.v1.0.G041040, HL.SW.v1.0.G001857,
HL.SW.v1.0.G041499, HL.SW.v1.0.G031113, HL.SW.v1.0.G001155, HL.SW.v1.0.G015962, HL.SW.v1.0.G036206, HL.SW.v1.0.G035557, HL.SW.v1.0.G016323, HL.SW.v1.0.G044288, HL.SW.v1.0.G007780, HL.SW.v1.0.G000023, HL.SW.v1.0.G000415, HL.SW.v1.0.G032193, HL.SW.v1.0.G041404, HL.SW.v1.0.G007983, HL.SW.v1.0.G009004, HL.SW.v1.0.G007156, HL.SW.v1.0.G030501, HL.SW.v1.0.G036263, HL.SW.v1.0.G036453, HL.SW.v1.0.G025564, HL.SW.v1.0.G019031, HL.SW.v1.0.G006422, HL.SW.v1.0.G020470, HL.SW.v1.0.G044982, HL.SW.v1.0.G032740,
HL.SW.v1.0.G011283, HL.SW.v1.0.G032685, HL.SW.v1.0.G044924, HL.SW.v1.0.G030921, HL.SW.v1.0.G025096, HL.SW.v1.0.G039952, HL.SW.v1.0.G006893, HL.SW.v1.0.G029835, HL.SW.v1.0.G040309, HL.SW.v1.0.G035781, HL.SW.v1.0.G013194, HL.SW.v1.0.G020208, HL.SW.v1.0.G025743, HL.SW.v1.0.G029441, HL.SW.v1.0.G038777, HL.SW.v1.0.G012754, HL.SW.v1.0.G034112, HL.SW.v1.0.G014303, HL.SW.v1.0.G024155, HL.SW.v1.0.G000870, HL.SW.v1.0.G038644, HL.SW.v1.0.G006467, HL.SW.v1.0.G009212, HL.SW.v1.0.G042117, HL.SW.v1.0.G011923,
HL.SW.v1.0.G024985, HL.SW.v1.0.G014885, HL.SW.v1.0.G041568, HL.SW.v1.0.G004396, HL.SW.v1.0.G037072, HL.SW.v1.0.G004334, HL.SW.v1.0.G010032, HL.SW.v1.0.G034392, HL.SW.v1.0.G036801, HL.SW.v1.0.G009188, HL.SW.v1.0.G033075, HL.SW.v1.0.G012785, HL.SW.v1.0.G009559, HL.SW.v1.0.G029187, HL.SW.v1.0.G022348, HL.SW.v1.0.G022936, HL.SW.v1.0.G007734, HL.SW.v1.0.G008864, HL.SW.v1.0.G016773, HL.SW.v1.0.G042801, HL.SW.v1.0.G011789, HL.SW.v1.0.G032451, HL.SW.v1.0.G025394, HL.SW.v1.0.G015579, HL.SW.v1.0.G013386,
HL.SW.v1.0.G028219, HL.SW.v1.0.G001253, HL.SW.v1.0.G015625, HL.SW.v1.0.G040385, HL.SW.v1.0.G036820, HL.SW.v1.0.G038683, HL.SW.v1.0.G029910, HL.SW.v1.0.G031528, HL.SW.v1.0.G034615, HL.SW.v1.0.G040495, HL.SW.v1.0.G015240, HL.SW.v1.0.G017697, HL.SW.v1.0.G040546, HL.SW.v1.0.G027532, HL.SW.v1.0.G015329, HL.SW.v1.0.G029272, HL.SW.v1.0.G008849, HL.SW.v1.0.G045574, HL.SW.v1.0.G010208, HL.SW.v1.0.G044486, HL.SW.v1.0.G032458, HL.SW.v1.0.G034014, HL.SW.v1.0.G016832, HL.SW.v1.0.G030369, HL.SW.v1.0.G003253,
HL.SW.v1.0.G040204, HL.SW.v1.0.G029111, HL.SW.v1.0.G005410, HL.SW.v1.0.G027712, HL.SW.v1.0.G041729, HL.SW.v1.0.G008392, HL.SW.v1.0.G005851, HL.SW.v1.0.G002278, HL.SW.v1.0.G000451, HL.SW.v1.0.G032046, HL.SW.v1.0.G031825, HL.SW.v1.0.G037206, HL.SW.v1.0.G046077, HL.SW.v1.0.G013273, HL.SW.v1.0.G015453, HL.SW.v1.0.G025680, HL.SW.v1.0.G004969, HL.SW.v1.0.G040910, HL.SW.v1.0.G028150, HL.SW.v1.0.G005268, HL.SW.v1.0.G019177, HL.SW.v1.0.G034681, HL.SW.v1.0.G013321, HL.SW.v1.0.G042552, HL.SW.v1.0.G033227,
HL.SW.v1.0.G007252, HL.SW.v1.0.G034166, HL.SW.v1.0.G035996, HL.SW.v1.0.G018851, HL.SW.v1.0.G023610, HL.SW.v1.0.G011878, HL.SW.v1.0.G032970, HL.SW.v1.0.G008375, HL.SW.v1.0.G026158, HL.SW.v1.0.G039580, HL.SW.v1.0.G042190, HL.SW.v1.0.G045371, HL.SW.v1.0.G011932, HL.SW.v1.0.G038428, HL.SW.v1.0.G035916, HL.SW.v1.0.G019689, HL.SW.v1.0.G018639, HL.SW.v1.0.G038156, HL.SW.v1.0.G011671, HL.SW.v1.0.G037916, HL.SW.v1.0.G034353, HL.SW.v1.0.G001380, HL.SW.v1.0.G015062, HL.SW.v1.0.G018624, HL.SW.v1.0.G024700,
HL.SW.v1.0.G001905, HL.SW.v1.0.G032489, HL.SW.v1.0.G001379, HL.SW.v1.0.G018275, HL.SW.v1.0.G018659, HL.SW.v1.0.G015339, HL.SW.v1.0.G029412, HL.SW.v1.0.G025102, HL.SW.v1.0.G005585, HL.SW.v1.0.G005684, HL.SW.v1.0.G018450, HL.SW.v1.0.G031978, HL.SW.v1.0.G009174, HL.SW.v1.0.G043013, HL.SW.v1.0.G018117, HL.SW.v1.0.G026072, HL.SW.v1.0.G017816, HL.SW.v1.0.G046275, HL.SW.v1.0.G035015, HL.SW.v1.0.G028332, HL.SW.v1.0.G030582, HL.SW.v1.0.G035113, HL.SW.v1.0.G017797, HL.SW.v1.0.G041319, HL.SW.v1.0.G031212,
HL.SW.v1.0.G003700, HL.SW.v1.0.G010405, HL.SW.v1.0.G007350, HL.SW.v1.0.G018464, HL.SW.v1.0.G000643, HL.SW.v1.0.G015847, HL.SW.v1.0.G006168, HL.SW.v1.0.G002076, HL.SW.v1.0.G040545, HL.SW.v1.0.G035186, HL.SW.v1.0.G034237, HL.SW.v1.0.G013815, HL.SW.v1.0.G012830, HL.SW.v1.0.G023091, HL.SW.v1.0.G039769, HL.SW.v1.0.G017412, HL.SW.v1.0.G045630, HL.SW.v1.0.G002985, HL.SW.v1.0.G044970, HL.SW.v1.0.G002690, HL.SW.v1.0.G029923, HL.SW.v1.0.G011678, HL.SW.v1.0.G044536, HL.SW.v1.0.G033422, HL.SW.v1.0.G027989,
HL.SW.v1.0.G004571, HL.SW.v1.0.G045677, HL.SW.v1.0.G045820, HL.SW.v1.0.G005115, HL.SW.v1.0.G021773, HL.SW.v1.0.G013792, HL.SW.v1.0.G037150, HL.SW.v1.0.G002287, HL.SW.v1.0.G031377, HL.SW.v1.0.G033915, HL.SW.v1.0.G017842, HL.SW.v1.0.G019751, HL.SW.v1.0.G015983, HL.SW.v1.0.G019372, HL.SW.v1.0.G032830, HL.SW.v1.0.G044100, HL.SW.v1.0.G012949, HL.SW.v1.0.G026020, HL.SW.v1.0.G025162, HL.SW.v1.0.G024201, HL.SW.v1.0.G026233, HL.SW.v1.0.G039111, HL.SW.v1.0.G009968, HL.SW.v1.0.G031166, HL.SW.v1.0.G039460,
HL.SW.v1.0.G039196, HL.SW.v1.0.G014978, HL.SW.v1.0.G001360, HL.SW.v1.0.G030674, HL.SW.v1.0.G023325, HL.SW.v1.0.G041715, HL.SW.v1.0.G001195, HL.SW.v1.0.G037034, HL.SW.v1.0.G039897, HL.SW.v1.0.G040008, HL.SW.v1.0.G038790, HL.SW.v1.0.G038355, HL.SW.v1.0.G010025, HL.SW.v1.0.G028220, HL.SW.v1.0.G012818, HL.SW.v1.0.G000446, HL.SW.v1.0.G031549, HL.SW.v1.0.G032230, HL.SW.v1.0.G041545, HL.SW.v1.0.G026486, HL.SW.v1.0.G035248, HL.SW.v1.0.G018957, HL.SW.v1.0.G009789, HL.SW.v1.0.G023902, HL.SW.v1.0.G035227,
HL.SW.v1.0.G021563, HL.SW.v1.0.G017642, HL.SW.v1.0.G007571, HL.SW.v1.0.G027600, HL.SW.v1.0.G041240, HL.SW.v1.0.G032144, HL.SW.v1.0.G019599, HL.SW.v1.0.G003922, HL.SW.v1.0.G002304, HL.SW.v1.0.G016968, HL.SW.v1.0.G043100, HL.SW.v1.0.G007482, HL.SW.v1.0.G033438, HL.SW.v1.0.G016116, HL.SW.v1.0.G045883, HL.SW.v1.0.G021187, HL.SW.v1.0.G017703, HL.SW.v1.0.G035455, HL.SW.v1.0.G006100, HL.SW.v1.0.G007291, HL.SW.v1.0.G038338, HL.SW.v1.0.G015296, HL.SW.v1.0.G036577, HL.SW.v1.0.G015858, HL.SW.v1.0.G043198,
HL.SW.v1.0.G010711, HL.SW.v1.0.G027164, HL.SW.v1.0.G001748, HL.SW.v1.0.G032024, HL.SW.v1.0.G041929, HL.SW.v1.0.G022344, HL.SW.v1.0.G026689, HL.SW.v1.0.G041977, HL.SW.v1.0.G016548, HL.SW.v1.0.G038295, HL.SW.v1.0.G000087, HL.SW.v1.0.G032909, HL.SW.v1.0.G002822, HL.SW.v1.0.G041653, HL.SW.v1.0.G013381, HL.SW.v1.0.G005643, HL.SW.v1.0.G023777, HL.SW.v1.0.G007998, HL.SW.v1.0.G025092, HL.SW.v1.0.G015813, HL.SW.v1.0.G003758, HL.SW.v1.0.G013675, HL.SW.v1.0.G014977, HL.SW.v1.0.G023933, HL.SW.v1.0.G009448,
HL.SW.v1.0.G026503, HL.SW.v1.0.G003106, HL.SW.v1.0.G022280, HL.SW.v1.0.G025386, HL.SW.v1.0.G024328, HL.SW.v1.0.G001606, HL.SW.v1.0.G002229, HL.SW.v1.0.G019832, HL.SW.v1.0.G041698, HL.SW.v1.0.G023971, HL.SW.v1.0.G036454, HL.SW.v1.0.G021694, HL.SW.v1.0.G029444, HL.SW.v1.0.G008637, HL.SW.v1.0.G042065, HL.SW.v1.0.G013543, HL.SW.v1.0.G022545, HL.SW.v1.0.G031012, HL.SW.v1.0.G040005, HL.SW.v1.0.G039513, HL.SW.v1.0.G033072, HL.SW.v1.0.G037385, HL.SW.v1.0.G030318, HL.SW.v1.0.G042912, HL.SW.v1.0.G009107,
HL.SW.v1.0.G043103, HL.SW.v1.0.G036222, HL.SW.v1.0.G014036, HL.SW.v1.0.G010512, HL.SW.v1.0.G017471, HL.SW.v1.0.G037939, HL.SW.v1.0.G029238, HL.SW.v1.0.G043761, HL.SW.v1.0.G015404, HL.SW.v1.0.G027363, HL.SW.v1.0.G032784, HL.SW.v1.0.G038165, HL.SW.v1.0.G007277, HL.SW.v1.0.G042216, HL.SW.v1.0.G008497, HL.SW.v1.0.G044937, HL.SW.v1.0.G018041, HL.SW.v1.0.G032161, HL.SW.v1.0.G015743, HL.SW.v1.0.G039977, HL.SW.v1.0.G027602, HL.SW.v1.0.G000347, HL.SW.v1.0.G043472, HL.SW.v1.0.G043107, HL.SW.v1.0.G042784,
HL.SW.v1.0.G023349, HL.SW.v1.0.G005054, HL.SW.v1.0.G013480, HL.SW.v1.0.G037468, HL.SW.v1.0.G003765, HL.SW.v1.0.G011925, HL.SW.v1.0.G005948, HL.SW.v1.0.G027034, HL.SW.v1.0.G016081, HL.SW.v1.0.G029032, HL.SW.v1.0.G027521, HL.SW.v1.0.G033340, HL.SW.v1.0.G014962, HL.SW.v1.0.G033674, HL.SW.v1.0.G036647, HL.SW.v1.0.G006266, HL.SW.v1.0.G026660, HL.SW.v1.0.G012363, HL.SW.v1.0.G040211, HL.SW.v1.0.G035985, HL.SW.v1.0.G013421, HL.SW.v1.0.G002547, HL.SW.v1.0.G044522, HL.SW.v1.0.G026009, HL.SW.v1.0.G002959,
HL.SW.v1.0.G008184, HL.SW.v1.0.G001254, HL.SW.v1.0.G039015, HL.SW.v1.0.G038748, HL.SW.v1.0.G035289, HL.SW.v1.0.G025549, HL.SW.v1.0.G014639, HL.SW.v1.0.G002621, HL.SW.v1.0.G033861, HL.SW.v1.0.G005968, HL.SW.v1.0.G041496, HL.SW.v1.0.G030433, HL.SW.v1.0.G028662, HL.SW.v1.0.G036843, HL.SW.v1.0.G037509, HL.SW.v1.0.G043135, HL.SW.v1.0.G020621, HL.SW.v1.0.G028145, HL.SW.v1.0.G026430, HL.SW.v1.0.G024708, HL.SW.v1.0.G014475, HL.SW.v1.0.G008425, HL.SW.v1.0.G030786, HL.SW.v1.0.G024181, HL.SW.v1.0.G041151,
HL.SW.v1.0.G040214, HL.SW.v1.0.G017437, HL.SW.v1.0.G031036, HL.SW.v1.0.G044564, HL.SW.v1.0.G036728, HL.SW.v1.0.G031123, HL.SW.v1.0.G039995, HL.SW.v1.0.G033932, HL.SW.v1.0.G005735, HL.SW.v1.0.G021604, HL.SW.v1.0.G014462, HL.SW.v1.0.G032926, HL.SW.v1.0.G025840, HL.SW.v1.0.G001744, HL.SW.v1.0.G016383, HL.SW.v1.0.G030310, HL.SW.v1.0.G034804, HL.SW.v1.0.G007701, HL.SW.v1.0.G025845, HL.SW.v1.0.G000250, HL.SW.v1.0.G033949, HL.SW.v1.0.G023087, HL.SW.v1.0.G034031, HL.SW.v1.0.G035826, HL.SW.v1.0.G009508,
HL.SW.v1.0.G032639, HL.SW.v1.0.G033354, HL.SW.v1.0.G006901, HL.SW.v1.0.G004262, HL.SW.v1.0.G036472, HL.SW.v1.0.G005803, HL.SW.v1.0.G030149, HL.SW.v1.0.G019823, HL.SW.v1.0.G025800, HL.SW.v1.0.G039645, HL.SW.v1.0.G032438, HL.SW.v1.0.G024751, HL.SW.v1.0.G025580, HL.SW.v1.0.G014112, HL.SW.v1.0.G044688, HL.SW.v1.0.G034245, HL.SW.v1.0.G038847, HL.SW.v1.0.G007388, HL.SW.v1.0.G012024, HL.SW.v1.0.G021309, HL.SW.v1.0.G014400, HL.SW.v1.0.G033028, HL.SW.v1.0.G046476, HL.SW.v1.0.G032031, HL.SW.v1.0.G039000,
HL.SW.v1.0.G035290, HL.SW.v1.0.G000062, HL.SW.v1.0.G014054, HL.SW.v1.0.G016519, HL.SW.v1.0.G033784, HL.SW.v1.0.G026431, HL.SW.v1.0.G009051, HL.SW.v1.0.G000120, HL.SW.v1.0.G042462, HL.SW.v1.0.G045543, HL.SW.v1.0.G006814, HL.SW.v1.0.G032180, HL.SW.v1.0.G027094, HL.SW.v1.0.G005534, HL.SW.v1.0.G036010, HL.SW.v1.0.G039214, HL.SW.v1.0.G039136, HL.SW.v1.0.G014264, HL.SW.v1.0.G021608, HL.SW.v1.0.G022611, HL.SW.v1.0.G030216, HL.SW.v1.0.G040074, HL.SW.v1.0.G040194, HL.SW.v1.0.G032015, HL.SW.v1.0.G025817,
HL.SW.v1.0.G031186, HL.SW.v1.0.G037277, HL.SW.v1.0.G038573, HL.SW.v1.0.G014803, HL.SW.v1.0.G011967, HL.SW.v1.0.G009799, HL.SW.v1.0.G009401, HL.SW.v1.0.G042528, HL.SW.v1.0.G003026, HL.SW.v1.0.G014825, HL.SW.v1.0.G043207, HL.SW.v1.0.G019282, HL.SW.v1.0.G006216, HL.SW.v1.0.G017926, HL.SW.v1.0.G014674, HL.SW.v1.0.G019995, HL.SW.v1.0.G028721, HL.SW.v1.0.G022822, HL.SW.v1.0.G005649, HL.SW.v1.0.G029725, HL.SW.v1.0.G006231, HL.SW.v1.0.G042225, HL.SW.v1.0.G028918, HL.SW.v1.0.G045284, HL.SW.v1.0.G044183,
HL.SW.v1.0.G006534, HL.SW.v1.0.G006904, HL.SW.v1.0.G033551, HL.SW.v1.0.G026623, HL.SW.v1.0.G025493, HL.SW.v1.0.G044713, HL.SW.v1.0.G033749, HL.SW.v1.0.G012112, HL.SW.v1.0.G039268, HL.SW.v1.0.G003952, HL.SW.v1.0.G008911, HL.SW.v1.0.G001596, HL.SW.v1.0.G039392, HL.SW.v1.0.G003337, HL.SW.v1.0.G029479, HL.SW.v1.0.G042988, HL.SW.v1.0.G032548, HL.SW.v1.0.G038366, HL.SW.v1.0.G003545, HL.SW.v1.0.G007433, HL.SW.v1.0.G032158, HL.SW.v1.0.G037869, HL.SW.v1.0.G017355, HL.SW.v1.0.G003944, HL.SW.v1.0.G012084,
HL.SW.v1.0.G045331, HL.SW.v1.0.G008308, HL.SW.v1.0.G012332, HL.SW.v1.0.G030456, HL.SW.v1.0.G023930, HL.SW.v1.0.G000284, HL.SW.v1.0.G035800, HL.SW.v1.0.G034380, HL.SW.v1.0.G038915, HL.SW.v1.0.G036553, HL.SW.v1.0.G003433, HL.SW.v1.0.G038187, HL.SW.v1.0.G024366, HL.SW.v1.0.G045355, HL.SW.v1.0.G021424, HL.SW.v1.0.G017737, HL.SW.v1.0.G035070, HL.SW.v1.0.G002514, HL.SW.v1.0.G044530, HL.SW.v1.0.G033506, HL.SW.v1.0.G018776, HL.SW.v1.0.G014884, HL.SW.v1.0.G042380, HL.SW.v1.0.G035526, HL.SW.v1.0.G029196,
HL.SW.v1.0.G034363, HL.SW.v1.0.G029210, HL.SW.v1.0.G020386, HL.SW.v1.0.G035151, HL.SW.v1.0.G022392, HL.SW.v1.0.G007852, HL.SW.v1.0.G002277, HL.SW.v1.0.G024883, HL.SW.v1.0.G025385, HL.SW.v1.0.G029471, HL.SW.v1.0.G018887, HL.SW.v1.0.G040868, HL.SW.v1.0.G018392, HL.SW.v1.0.G042525, HL.SW.v1.0.G001372, HL.SW.v1.0.G036170, HL.SW.v1.0.G036689, HL.SW.v1.0.G031950, HL.SW.v1.0.G012335, HL.SW.v1.0.G015048, HL.SW.v1.0.G003881, HL.SW.v1.0.G037966, HL.SW.v1.0.G001962, HL.SW.v1.0.G008235, HL.SW.v1.0.G017426,
HL.SW.v1.0.G045252, HL.SW.v1.0.G018274, HL.SW.v1.0.G011829, HL.SW.v1.0.G045793, HL.SW.v1.0.G028782, HL.SW.v1.0.G033488, HL.SW.v1.0.G007882, HL.SW.v1.0.G006906, HL.SW.v1.0.G031846, HL.SW.v1.0.G044117, HL.SW.v1.0.G035855, HL.SW.v1.0.G003966, HL.SW.v1.0.G001330, HL.SW.v1.0.G009597, HL.SW.v1.0.G016103, HL.SW.v1.0.G043597, HL.SW.v1.0.G034608, HL.SW.v1.0.G029888, HL.SW.v1.0.G016803, HL.SW.v1.0.G028440, HL.SW.v1.0.G009053, HL.SW.v1.0.G019688, HL.SW.v1.0.G044136, HL.SW.v1.0.G010139, HL.SW.v1.0.G033323,
HL.SW.v1.0.G018972, HL.SW.v1.0.G012530, HL.SW.v1.0.G023962, HL.SW.v1.0.G025333, HL.SW.v1.0.G008072, HL.SW.v1.0.G029293, HL.SW.v1.0.G003610, HL.SW.v1.0.G022961, HL.SW.v1.0.G026256, HL.SW.v1.0.G036147, HL.SW.v1.0.G034785, HL.SW.v1.0.G005726, HL.SW.v1.0.G014733
